UDP-alpha-D-glucuronate biosynthesis in Acetivibrio mesophilus

Class: Nucleotide-sugar biosynthesis. Proteins placed by automatic annotation (unreviewed entries).

Sub-pathway: UDP-alpha-D-glucuronate from UDP-alpha-D-glucose
Step 1 of 1: UDP-glucose 6-dehydrogenase (EC 1.1.1.22). Genes: EFD62_14965 (A0A4Q0I2J5), EFD62_10975 (A0A4Q0I382)
  UDP-alpha-D-glucose + 2 NAD(+) + H2O = UDP-alpha-D-glucuronate + 2 NADH + 3 H(+) [RHEA:23596]
